Path2Models BMID000000141763: Glutathione metabolism
Organism: Leishmania major strain Friedlin
29 reactions and 39 genes.
The model assigns no subsystems; reactions are grouped by the KEGG pathway of their KEGG reaction, so a group may be only a fragment of its pathway. Arrows are two-way because the pipeline did not curate directions.

1. D-glucose-6-phosphate:NADP+ 1-oxidoreductase, EC 1.1.1.49
   H(+) + 6-O-phosphono-D-glucono-1,5-lactone + NADPH ⇌ NADP(+) + beta-D-glucose 6-phosphate(2-)  (intracellular)
   Genes: G6PD or MetaCyc_G3IU_1749_MONOMER

2. Isocitrate:NADP+ oxidoreductase (decarboxylating), EC 1.1.1.42
   CO(2) + 2-oxoglutarate + NADPH ⇌ NADP(+) + isocitrate(3-)  (intracellular)
   Genes: LMJF_10_0290 or LMJF_33_2550

3. trypanathione:NADP+ oxidoreductase, EC 1.8.1.12
   H(+) + trypanothione disulfide(1+) + NADPH ⇌ trypanothione(1+) + NADP(+)  (intracellular)
   Genes: TRYR or TRYP1 or TRYP2 or TRYP3 or TRYP4 or TRYP5 or TRYP6 or TRYP7 or LMJF_22_1290 or LMJF_23_0040 or LMJF_28_0890 or MetaCyc_G3IU_8037_MONOMER

4. 2'-deoxyribonucleoside-diphosphate:trypanothione-disulfide 2'-oxidoreductase, EC 1.17.4.1
   H2O + 2'-deoxyribonucleoside diphosphate + trypanothione disulfide(1+) ⇌ trypanothione(1+) + ribonucleoside diphosphate  (intracellular)
   Genes: LMJF_22_1290 or LMJF_28_0890 or TRYR or TRYP1 or TRYP2 or TRYP3 or TRYP4 or TRYP5 or TRYP6 or TRYP7 or LMJF_23_0040

5. trypanothione:hydroperoxide oxidoreductase, EC 1.11.1.15
   H2O + trypanothione disulfide(1+) + a primary alcohol ⇌ trypanothione(1+) + alkyl hydroperoxide  (intracellular)
   Genes: TRYP1 or TRYP2 or TRYP3 or TRYP4 or TRYP5 or TRYP6 or TRYP7 or LMJF_23_0040 or TRYR or LMJF_22_1290 or LMJF_28_0890

6. glutathionylspermidine:glutathione ligase (ADP-forming), EC 6.3.1.9
   H(+) + trypanothione(1+) + ADP + phosphate ⇌ glutathionylspermidinium(2+) + ATP + glutathione  (intracellular)
   Genes: MetaCyc_G3IU_285_MONOMER or MetaCyc_G3IU_3970_MONOMER or MetaCyc_G3IU_5129_MONOMER

7. glutathione:hydrogen-peroxide oxidoreductase, EC 1.11.1.9
   hydrogen peroxide + 2 glutathione ⇌ glutathione disulfide(2-) + 2 H2O  (intracellular)
   Genes: LMJF_36_3010 or MetaCyc_G3IU_419_MONOMER or MetaCyc_G3IU_4408_MONOMER or MetaCyc_G3IU_4407_MONOMER or MetaCyc_G3IU_4406_MONOMER

8. glutathione:dehydroascorbate oxidoreductase, EC 1.8.5.1
   ascorbate + glutathione disulfide(2-) ⇌ L-dehydroascorbate + 2 glutathione  (intracellular)
   Genes: MetaCyc_G3IU_2108_MONOMER

9. L-ascorbate:hydrogen-peroxide oxidoreductase, EC 1.11.1.11, 1.11.1.7
   2 H2O + L-dehydroascorbate ⇌ ascorbate + hydrogen peroxide  (intracellular)
   Genes: APX

10. gamma-L-glutamyl-L-cysteine:glycine ligase (ADP-forming), EC 6.3.2.3
   H(+) + glutathione + ADP + phosphate ⇌ glycine + ATP + L-gamma-glutamyl-L-cysteinate(1-)  (intracellular)
   Genes: LMJF_14_0910 or MetaCyc_G3IU_6676_MONOMER

11. L-glutamate:L-cysteine gamma-ligase (ADP-forming), EC 6.3.2.2
   H(+) + L-gamma-glutamyl-L-cysteinate(1-) + ADP + phosphate ⇌ ATP + L-cysteine zwitterion + L-glutamate  (intracellular)
   Genes: GSH1 or MetaCyc_G3IU_5942_MONOMER

12. L-cysteinylglycine dipeptidase, EC 3.4.11.1, 3.4.11.2, 3.4.11.23, 3.4.13.-, 3.4.13.18, 3.4.13.3
   H2O + L-cysteinylglycine ⇌ glycine + L-cysteine zwitterion  (intracellular)
   Genes: LAP

13. R04951, EC 3.4.11.1, 3.4.11.2, 3.4.11.23, 3.4.13.-
   H2O + R-S-Cysteinylglycine ⇌ S-alkyl-L-cysteine + glycine  (intracellular)
   Genes: LAP

14. 5-oxo-L-proline amidohydrolase (ATP-hydrolysing), EC 3.5.2.9
   2 H2O + ATP + 5-oxo-L-prolinate ⇌ H(+) + ADP + L-glutamate + phosphate  (intracellular)
   Genes: LMJF_18_1040 or MetaCyc_G3IU_6008_MONOMER

15. glutathione:L-amino-acid 5-glutamyltransferase, EC 2.3.2.2
   H(+) + an L-amino acid + glutathione ⇌ 5-L-glutamyl amino acid + L-cysteinylglycine  (intracellular)

16. (5-L-Glutamyl)-L-amino-acid 5-glutamyltransferase (cyclizing), EC 2.3.2.4
   H(+) + an L-amino acid + 5-oxo-L-prolinate ⇌ 5-L-glutamyl amino acid  (intracellular)

17. glutathione:lipid-hydroperoxide oxidoreductase, EC 1.11.1.12
   lipid + glutathione disulfide(2-) + 2 H2O ⇌ alkyl hydroperoxide + 2 glutathione  (intracellular)

18. tryparedoxin:hydroperoxide oxidoreductase, EC 1.11.1.-, 1.11.1.15
   H2O + Tryparedoxin disulfide + a primary alcohol ⇌ alkyl hydroperoxide + Tryparedoxin  (intracellular)
   Genes: TRYP1 or TRYP2 or TRYP3 or TRYP4 or TRYP5 or TRYP6 or TRYP7 or LMJF_23_0040 or TDPX or TDPX or TDPX

19. 2'-deoxyribonucleoside-diphosphate:tryparedoxin-disulfide 2'-oxidoreductase, EC 1.17.4.1
   H2O + 2'-deoxyribonucleoside diphosphate + Tryparedoxin disulfide ⇌ ribonucleoside diphosphate + Tryparedoxin  (intracellular)
   Genes: LMJF_22_1290 or LMJF_28_0890

20. gamma-L-glutamyl-L-cysteinyl-glycine:spermidine amidase, EC 3.5.1.-, 3.5.1.78
   spermidine(3+) + glutathione ⇌ glutathionylspermidinium(2+) + H2O  (intracellular)

21. gamma-L-glutamyl-L-cysteinyl-glycine:spermidine ligase (ADP-forming), EC 6.3.1.8, 6.3.1.9
   H(+) + glutathionylspermidinium(2+) + ADP + phosphate ⇌ spermidine(3+) + ATP + glutathione  (intracellular)
   Genes: MetaCyc_G3IU_3970_MONOMER

22. glutathione:NADP+ oxidoreductase, EC 1.6.4.2, 1.8.1.7
   H(+) + glutathione disulfide(2-) + NADPH ⇌ NADP(+) + 2 glutathione  (intracellular)

23. bis(glutathionyl)spermine:NADP+ oxidoreductase, EC 1.8.1.12
   H(+) + NADPH + Bis(glutathionyl)spermine disulfide ⇌ NADP(+) + Bis(glutathionyl)spermine  (intracellular)
   Genes: TRYR

24. homotrypanothione:NADP+ oxidoreductase, EC 1.8.1.12
   H(+) + NADPH + Homotrypanothione disulfide ⇌ NADP(+) + Homotrypanothione  (intracellular)
   Genes: TRYR

25. 6-phospho-D-gluconate:NADP+ 2-oxidoreductase (decarboxylating), EC 1.1.1.-, 1.1.1.44
   CO(2) + D-ribulose 5-phosphate(2-) + NADPH ⇌ 6-phosphonatooxy-D-gluconate + NADP(+)  (intracellular)
   Genes: MetaCyc_G3IU_947_MONOMER

26. S-adenosylmethioninamine:putrescine 3-aminopropyltransferase, EC 2.5.1.16
   H(+) + spermidine(3+) + 5'-S-methyl-5'-thioadenosine ⇌ putrescine + S-adenosylmethioninaminium  (intracellular)
   Genes: LMJF_04_0580 or MetaCyc_G3IU_8142_MONOMER

27. S-adenosylmethioninamine:spermidine 3-aminopropyltransferase, EC 2.5.1.16, 2.5.1.22
   H(+) + 5'-S-methyl-5'-thioadenosine + spermine(4+) ⇌ spermidine(3+) + S-adenosylmethioninaminium  (intracellular)
   Genes: LMJF_04_0580

28. S-adenosylmethioninamine:cadaverine 3-aminopropyltransferase, EC 2.5.1.16
   H(+) + 5'-S-methyl-5'-thioadenosine + aminopropylcadaverine ⇌ S-adenosylmethioninaminium + cadaverine  (intracellular)
   Genes: LMJF_04_0580

29. L-ornithine carboxy-lyase (putrescine-forming), EC 4.1.1.17
   H(+) + L-ornithinium(1+) ⇌ putrescine + CO(2)  (intracellular)
   Genes: LMJF_12_0280 or MetaCyc_G3IU_7051_MONOMER